# Valine, leucine and isoleucine biosynthesis - Streptomonospora litoralis
KEGG pathway strr00290
Organism: Streptomonospora litoralis (Prokaryotes > Bacteria > Actinomycetota > Streptomonospora)
The steps and any description are KEGG's general ones. This genome's genes are matched to them by orthology.
Class: Metabolism > Amino acid metabolism

Valine/isoleucine biosynthesis, pyruvate => valine / 2-oxobutanoate => isoleucine (module M00019, complete in this genome):
(1) Pyruvate => (S)-2-Acetolactate. (S)-2-Acetolactate + CO2 <=> 2 Pyruvate (R00226, EC 2.2.1.6). Catalysed by acetolactate synthase I/II/III large subunit: ilvB1 (EKD16_05815), ilvB2 (EKD16_10605), mdlC (EKD16_12685); acetolactate synthase I/III small subunit: ilvH (EKD16_05820).
(2) (S)-2-Acetolactate <=> 3-Hydroxy-3-methyl-2-oxobutanoic acid (R05071, EC 1.1.1.86). Catalysed by ketol-acid reductoisomerase: ilvC (EKD16_05825).
(3) 3-Hydroxy-3-methyl-2-oxobutanoic acid <=> (R)-2,3-Dihydroxy-3-methylbutanoate. (R)-2,3-Dihydroxy-3-methylbutanoate + NADP+ <=> 3-Hydroxy-3-methyl-2-oxobutanoic acid + NADPH + H+ (R04440, EC 1.1.1.86). Catalysed by ketol-acid reductoisomerase: ilvC.
Alternative to steps 2-3: (S)-2-Acetolactate => (R)-2,3-Dihydroxy-3-methylbutanoate. (R)-2,3-Dihydroxy-3-methylbutanoate + NADP+ <=> (S)-2-Acetolactate + NADPH + H+ (R04439, EC 1.1.1.86). Catalysed by ketol-acid reductoisomerase: ilvC.
(4) (R)-2,3-Dihydroxy-3-methylbutanoate => 3-Methyl-2-oxobutanoic acid. (R)-2,3-Dihydroxy-3-methylbutanoate <=> 3-Methyl-2-oxobutanoic acid + H2O (R04441, EC 4.2.1.9). Catalysed by dihydroxy-acid dehydratase: ilvD (EKD16_18045).
(5) 3-Methyl-2-oxobutanoic acid => L-Valine. L-Valine + 2-Oxoglutarate <=> 3-Methyl-2-oxobutanoic acid + L-Glutamate (R01214, EC 2.6.1.42). Catalysed by branched-chain amino acid aminotransferase: ilvE1 (EKD16_05845), ilvE2 (EKD16_09495).
(6) New starting compound: 2-Oxobutanoate => (S)-2-Aceto-2-hydroxybutanoate. Pyruvate + 2-Oxobutanoate <=> (S)-2-Aceto-2-hydroxybutanoate + CO2 (R08648, EC 2.2.1.6). Catalysed by acetolactate synthase I/II/III large subunit: ilvB1, ilvB2, mdlC; acetolactate synthase I/III small subunit: ilvH.
(7) (S)-2-Aceto-2-hydroxybutanoate <=> (R)-3-Hydroxy-3-methyl-2-oxopentanoate (R05069, EC 1.1.1.86). Catalysed by ketol-acid reductoisomerase: ilvC.
(8) (R)-3-Hydroxy-3-methyl-2-oxopentanoate <=> (R)-2,3-Dihydroxy-3-methylpentanoate. (R)-2,3-Dihydroxy-3-methylpentanoate + NADP+ <=> (R)-3-Hydroxy-3-methyl-2-oxopentanoate + NADPH + H+ (R05068, EC 1.1.1.86). Catalysed by ketol-acid reductoisomerase: ilvC.
(9) (R)-2,3-Dihydroxy-3-methylpentanoate => (S)-3-Methyl-2-oxopentanoic acid. (R)-2,3-Dihydroxy-3-methylpentanoate <=> (S)-3-Methyl-2-oxopentanoic acid + H2O (R05070, EC 4.2.1.9). Catalysed by dihydroxy-acid dehydratase: ilvD.
(10) (S)-3-Methyl-2-oxopentanoic acid => L-Isoleucine. L-Isoleucine + 2-Oxoglutarate <=> (S)-3-Methyl-2-oxopentanoic acid + L-Glutamate (R02199, EC 2.6.1.42). Catalysed by branched-chain amino acid aminotransferase: ilvE1, ilvE2.

Leucine biosynthesis, 2-oxoisovalerate => 2-oxoisocaproate (module M00432, complete in this genome):
(1) 3-Methyl-2-oxobutanoic acid + Acetyl-CoA => alpha-Isopropylmalate. alpha-Isopropylmalate + CoA <=> Acetyl-CoA + 3-Methyl-2-oxobutanoic acid + H2O (R01213, EC 2.3.3.13). Catalysed by 2-isopropylmalate synthase: leuA1 (EKD16_05850), leuA2 (EKD16_07645).
(2) alpha-Isopropylmalate <=> (2R,3S)-3-Isopropylmalate. alpha-Isopropylmalate <=> 2-Isopropylmaleate + H2O (R03968, EC 4.2.1.33). Catalysed by 3-isopropylmalate/(R)-2-methylmalate dehydratase large subunit: leuC (EKD16_05920); 3-isopropylmalate/(R)-2-methylmalate dehydratase small subunit: leuD (EKD16_05925). Then: (2R,3S)-3-Isopropylmalate <=> 2-Isopropylmaleate + H2O (R04001, EC 4.2.1.33). Catalysed by 3-isopropylmalate/(R)-2-methylmalate dehydratase large subunit: leuC; 3-isopropylmalate/(R)-2-methylmalate dehydratase small subunit: leuD.
(3) (2R,3S)-3-Isopropylmalate => 4-Methyl-2-oxopentanoate. (2R,3S)-3-Isopropylmalate + NAD+ <=> (2S)-2-Isopropyl-3-oxosuccinate + NADH + H+ (R04426, EC 1.1.1.85). Catalysed by 3-isopropylmalate dehydrogenase: leuB (EKD16_05840). Then: 4-Methyl-2-oxopentanoate + CO2 <=> (2S)-2-Isopropyl-3-oxosuccinate (R01652). Non-enzymatic.

Isoleucine biosynthesis, pyruvate => 2-oxobutanoate (module M00535, partly present):
(1) Pyruvate => (R)-2-Methylmalate. Reaction R07399. No gene is listed for this step.
(2) (R)-2-Methylmalate => 2-Methylmaleate. (R)-2-Methylmalate <=> 2-Methylmaleate + H2O (R03896, EC 4.2.1.35). Catalysed by 3-isopropylmalate/(R)-2-methylmalate dehydratase large subunit: leuC; 3-isopropylmalate/(R)-2-methylmalate dehydratase small subunit: leuD.
(3) 2-Methylmaleate => D-erythro-3-Methylmalate. 2-Methylmaleate + H2O <=> D-erythro-3-Methylmalate (R03898, EC 4.2.1.35). Catalysed by 3-isopropylmalate/(R)-2-methylmalate dehydratase large subunit: leuC; 3-isopropylmalate/(R)-2-methylmalate dehydratase small subunit: leuD.
(4) D-erythro-3-Methylmalate => 2-Oxobutanoate. 2-Oxobutanoate + CO2 + NADH + H+ <=> D-erythro-3-Methylmalate + NAD+ (R00994, EC 1.1.1.85). Catalysed by 3-isopropylmalate dehydrogenase: leuB.

Further reactions:
L-Threonine => 2-Oxobutanoate. L-Threonine <=> 2-Oxobutanoate + Ammonia (R00996, EC 4.3.1.19). Catalysed by threonine dehydratase: psdht1 (EKD16_04995), psdht2 (EKD16_13390), tdcB (EKD16_13440).
L-Leucine <=> 4-Methyl-2-oxopentanoate. L-Leucine + 2-Oxoglutarate <=> 4-Methyl-2-oxopentanoate + L-Glutamate (R01090, EC 2.6.1.42). Catalysed by branched-chain amino acid aminotransferase: ilvE1, ilvE2.

Modules complete in this genome:
Valine/isoleucine biosynthesis, pyruvate => valine / 2-oxobutanoate => isoleucine (M00019)
Isoleucine biosynthesis, threonine => 2-oxobutanoate => isoleucine (M00570)
Leucine biosynthesis, 2-oxoisovalerate => 2-oxoisocaproate (M00432)
